One subsystem of EMBL GEMs Anaerophaga thermohalophila DSM 12881, a genome-scale metabolic model of Anaerophaga thermohalophila DSM 12881: 18 reactions and 20 genes.
The model file names no subsystems; reactions are grouped by the subsystem or pathway that their identifiers have in BiGG, VMH, KEGG or MetaCyc, so a group may be only a fragment of its pathway.

reaction | equation | compartment | EC | gene rule | PMID
Alcohol dehydrogenase (ethanol, NADP) | Ethanol + NADP+ <=> Acetaldehyde + H+ + NADPH | cytosol | 1.1.1.1, 1.1.1.184, 1.1.1.2 | WP_010423020.1 | -
Enolase | D-Glycerate 2-phosphate <=> H2O + Phosphoenolpyruvate | cytosol | 4.2.1.11 | WP_010416633.1 | -
Pyruvate kinase | ADP + H+ + Phosphoenolpyruvate => ATP + Pyruvate | cytosol | 2.7.1.40 | WP_010420987.1 | -
Hexokinase (D-glucose:ATP) | ATP + D-Glucose => ADP + D-Glucose 6-phosphate + H+ | cytosol | 2.7.1.2 | WP_010418442.1 | -
Glucose-6-phosphate isomerase | D-Glucose 6-phosphate <=> D-Fructose 6-phosphate | cytosol | 5.3.1.9 | WP_010417420.1 | -
Fructose 6-phosphate aldolase | D-Fructose 6-phosphate <=> Dihydroxyacetone + Glyceraldehyde 3-phosphate | cytosol | 4.1.2 | - | -
Fructose-bisphosphate aldolase | D-Fructose 1,6-bisphosphate <=> Dihydroxyacetone phosphate + Glyceraldehyde 3-phosphate | cytosol | 4.1.2.13 | WP_010420069.1 or WP_010424664.1 | -
Triose-phosphate isomerase | Dihydroxyacetone phosphate <=> Glyceraldehyde 3-phosphate | cytosol | 5.3.1.1 | WP_010422649.1 or WP_010424612.1 | -
Glyceraldehyde-3-phosphate dehydrogenase | Glyceraldehyde 3-phosphate + NAD+ + Phosphate <=> 3-Phospho-D-glyceroyl phosphate + H+ + NADH | cytosol | 1.2.1.59 | WP_010424744.1 | -
Phosphoglycerate kinase | 3-Phospho-D-glycerate + ATP <=> 3-Phospho-D-glyceroyl phosphate + ADP | cytosol | 2.7.2.3 | WP_010424612.1 | -
Phosphofructokinase | ATP + D-Fructose 6-phosphate => ADP + D-Fructose 1,6-bisphosphate + H+ | cytosol | 2.7.1.11 | WP_010419107.1 or WP_010420087.1 | -
Phosphofructokinase (ppi-dependent | D-Fructose 6-phosphate + Diphosphate => D-Fructose 1,6-bisphosphate + H+ + Phosphate | cytosol | 2.7.1.90 | WP_010422435.1 | -
Phosphoglycerate mutase | D-Glycerate 2-phosphate <=> 3-Phospho-D-glycerate | cytosol | 5.4.2.12 | WP_010416451.1 or WP_010416652.1 or WP_010418779.1 | -
1,4-alpha-glucan branching enzyme (glycogen -> bglycogen) | Glycogen => Branching glycogen | cytosol | 2.4.1.18 | - | -
Glycogen debranching enzyme (bglycogen -> glycogen) | Branching glycogen => Glycogen | cytosol | 2.4.1.18 | WP_010422223.1 | -
Glycogen phosphorylase | Glycogen + Phosphate => D-Glucose 1-phosphate | cytosol | - | WP_010421701.1 or WP_010421707.1 | -
Glucose-1-phosphate adenylyltransferase | ATP + D-Glucose 1-phosphate + H+ => ADPglucose + Diphosphate | cytosol | 2.7.7.27 | - | -
Glycogen synthase (ADPGlc) | ADPglucose => ADP + Glycogen + H+ | cytosol | 2.4.1.21 | WP_010420683.1 | -

Subsystem: Glycolysis / Gluconeogenesis